PRSS36
Organism: Homo sapiens
Evidence: text mining, prediction, high-throughput screens or automatic expansion of pathway diagrams; not curated as such by hand
Identifier: Q5K4E3
Protein name: Polyserase-2

Text-mined or predicted regulation:
Transcription factors without a cited paper, each regulates transcription of PRSS36: CEBPA [ARACNe-GTEx, PAZAR, DoRothEA confidence D]; CTCF, EGR1, FOXA1, FOXP1, GATA2, GATA3, HNF4A, MITF, STAT1, TFAP2C [PAZAR, DoRothEA confidence D]; CUX1, SREBF2 [ReMap, DoRothEA confidence D]; ETS1 [HOCOMOCO, PAZAR, DoRothEA confidence C]

Intercellular roles and location: ecm, intracellular, secreted, secreted enzyme, secreted peptidase, transmembrane